Pathway: Phenylalanine, tyrosine and tryptophan biosynthesis - Methanofervidicoccus sp. A16
KEGG pathway metf00400
Organism: Methanofervidicoccus sp. A16 (Prokaryotes > Archaea > Methanobacteriota > Methanofervidicoccus)
Genes are placed on KEGG's reference pathway by orthology. The organism may not use every step.
Class: Metabolism > Amino acid metabolism

[Tryptophan biosynthesis, chorismate => tryptophan (module M00023, complete in this genome)]
(1) Chorismate => Anthranilate. Chorismate + Ammonia <=> Anthranilate + Pyruvate + H2O (R00985, EC 4.1.3.27). Catalysed by anthranilate synthase component I: CFE53_03510; anthranilate synthase component II: CFE53_03515. Alternatively: Chorismate + L-Glutamine <=> Anthranilate + Pyruvate + L-Glutamate (R00986, EC 4.1.3.27). Catalysed by anthranilate synthase component I: CFE53_03510; anthranilate synthase component II: CFE53_03515.
(2) Anthranilate <=> N-(5-Phospho-D-ribosyl)anthranilate. N-(5-Phospho-D-ribosyl)anthranilate + Diphosphate <=> Anthranilate + 5-Phospho-alpha-D-ribose 1-diphosphate (R01073, EC 2.4.2.18). Catalysed by anthranilate phosphoribosyltransferase: trpD (CFE53_00465).
(3) N-(5-Phospho-D-ribosyl)anthranilate <=> 1-(2-Carboxyphenylamino)-1-deoxy-D-ribulose 5-phosphate (R03509, EC 5.3.1.24). Catalysed by phosphoribosylanthranilate isomerase: CFE53_02495.
(4) 1-(2-Carboxyphenylamino)-1-deoxy-D-ribulose 5-phosphate <=> Indoleglycerol phosphate. 1-(2-Carboxyphenylamino)-1-deoxy-D-ribulose 5-phosphate <=> Indoleglycerol phosphate + CO2 + H2O (R03508, EC 4.1.1.48). Catalysed by indole-3-glycerol phosphate synthase: CFE53_00455.
(5) Indoleglycerol phosphate <=> L-Tryptophan. L-Serine + Indoleglycerol phosphate <=> L-Tryptophan + D-Glyceraldehyde 3-phosphate + H2O (R02722, EC 4.2.1.20). Catalysed by tryptophan synthase alpha chain: CFE53_03505; tryptophan synthase beta chain: trpB (CFE53_03500).

[Shikimate pathway, phosphoenolpyruvate + erythrose-4P => chorismate (module M00022, partly present)]
(1) Phosphoenolpyruvate + D-Erythrose 4-phosphate => 2-Dehydro-3-deoxy-D-arabino-heptonate 7-phosphate. Reaction R01826. No gene is listed for this step.
(2) 2-Dehydro-3-deoxy-D-arabino-heptonate 7-phosphate => 3-Dehydroquinate. Reaction R03083. No gene is listed for this step.
(3) 3-Dehydroquinate <=> 3-Dehydroshikimate. 3-Dehydroquinate <=> 3-Dehydroshikimate + H2O (R03084, EC 4.2.1.10). Catalysed by 3-dehydroquinate dehydratase I: aroD (CFE53_03440).
(4) 3-Dehydroshikimate <=> Shikimate. Shikimate + NADP+ <=> 3-Dehydroshikimate + NADPH + H+ (R02413, EC 1.1.1.25). Catalysed by shikimate dehydrogenase: CFE53_03630.
(5) Shikimate => Shikimate 3-phosphate. ATP + Shikimate <=> ADP + Shikimate 3-phosphate (R02412, EC 2.7.1.71). Catalysed by shikimate kinase: CFE53_05125.
(6) Shikimate 3-phosphate <=> 5-O-(1-Carboxyvinyl)-3-phosphoshikimate. Phosphoenolpyruvate + Shikimate 3-phosphate <=> Orthophosphate + 5-O-(1-Carboxyvinyl)-3-phosphoshikimate (R03460, EC 2.5.1.19). Catalysed by 3-phosphoshikimate 1-carboxyvinyltransferase: aroA (CFE53_02390).
(7) 5-O-(1-Carboxyvinyl)-3-phosphoshikimate => Chorismate. 5-O-(1-Carboxyvinyl)-3-phosphoshikimate <=> Chorismate + Orthophosphate (R01714, EC 4.2.3.5). Catalysed by chorismate synthase: aroC (CFE53_03955).

[Phenylalanine biosynthesis, chorismate => phenylpyruvate => phenylalanine (module M00024, partly present)]
(1) Chorismate <=> Prephenate (R01715, EC 5.4.99.5). Catalysed by chorismate mutase: CFE53_04760.
(2) Prephenate => Phenylpyruvate. Prephenate <=> Phenylpyruvate + H2O + CO2 (R01373, EC 4.2.1.51). Catalysed by prephenate dehydratase: CFE53_01870.
(3) Phenylpyruvate <=> L-Phenylalanine. L-Phenylalanine + 2-Oxoglutarate <=> Phenylpyruvate + L-Glutamate (R00694, EC 2.6.1.1, 2.6.1.9). Catalysed by aspartate aminotransferase: CFE53_03530; histidinol-phosphate aminotransferase: CFE53_05120.

[Tyrosine biosynthesis, chorismate => HPP => tyrosine (module M00025, partly present)]
(1) Chorismate <=> Prephenate. Reaction R01715 (CFE53_04760), as in step 1 of module M00024.
(2) Prephenate <=> 3-(4-Hydroxyphenyl)pyruvate. Prephenate + NAD+ <=> 3-(4-Hydroxyphenyl)pyruvate + CO2 + NADH + H+ (R01728, EC 1.3.1.12). Catalysed by prephenate dehydrogenase: CFE53_01345.
(3) 3-(4-Hydroxyphenyl)pyruvate <=> L-Tyrosine. L-Tyrosine + 2-Oxoglutarate <=> 3-(4-Hydroxyphenyl)pyruvate + L-Glutamate (R00734, EC 2.6.1.1, 2.6.1.9). Catalysed by aspartate aminotransferase: CFE53_03530; histidinol-phosphate aminotransferase: CFE53_05120.

[Further reactions]
- L-Arogenate => L-Phenylalanine. L-Arogenate <=> L-Phenylalanine + H2O + CO2 (R00691, EC 4.2.1.51). Catalysed by prephenate dehydratase: CFE53_01870.
- Indoleglycerol phosphate <=> Indole. Indoleglycerol phosphate <=> Indole + D-Glyceraldehyde 3-phosphate (R02340, EC 4.2.1.20). Catalysed by tryptophan synthase alpha chain: CFE53_03505; tryptophan synthase beta chain: trpB.
- Indole => L-Tryptophan. L-Serine + Indole <=> L-Tryptophan + H2O (R00674, EC 4.2.1.20). Catalysed by tryptophan synthase alpha chain: CFE53_03505; tryptophan synthase beta chain: trpB.
- 6-Deoxy-5-ketofructose 1-phosphate + L-Aspartate 4-semialdehyde => 2-Amino-3,7-dideoxy-D-threo-hept-6-ulosonic acid. L-Aspartate 4-semialdehyde + 6-Deoxy-5-ketofructose 1-phosphate <=> 2-Amino-3,7-dideoxy-D-threo-hept-6-ulosonic acid + Hydroxypyruvaldehyde phosphate (R08568, EC 2.2.1.10). Catalysed by fructose-bisphosphate aldolase / 2-amino-3,7-dideoxy-D-threo-hept-6-ulosonate synthase: CFE53_05110.
- 2-Amino-3,7-dideoxy-D-threo-hept-6-ulosonic acid => 3-Dehydroquinate. 2-Amino-3,7-dideoxy-D-threo-hept-6-ulosonic acid + H2O + NAD+ <=> 3-Dehydroquinate + Ammonia + NADH + H+ (R08569, EC 1.4.1.24). Catalysed by 3-dehydroquinate synthase II: CFE53_04710.

[Modules complete in this genome]
- Tryptophan biosynthesis, chorismate => tryptophan (M00023)
